Organism: Actinophytocola xinjiangensis. Proteins placed by automatic annotation (unreviewed entries).

Sub-pathway: 2-oxobutanoate from L-threonine
Step 1 of 1: threonine ammonia-lyase (EC 4.3.1.19). Genes: ilvA (BLA60_09310, A0A7Z0WSZ2)
  L-threonine = 2-oxobutanoate + NH4(+) [RHEA:22108]

Sub-pathway: 2-oxobutanoate from pyruvate
Step 1 of 3: (R)-citramalate synthase (EC 2.3.3.21). Genes: BLA60_22335 (A0A7Z0WJI0)
  pyruvate + acetyl-CoA + H2O = (3R)-citramalate + CoA + H(+) [RHEA:19045]

Sub-pathway: L-isoleucine from 2-oxobutanoate
Step 1 of 4: acetolactate synthase (EC 2.2.1.6). Genes: BLA60_22360 (A0A7Z0WMV7), BLA60_22365 (A0A7Z1AY64)
  2 pyruvate + H(+) = (2S)-2-acetolactate + CO2 [RHEA:25249]
Step 2 of 4: ketol-acid reductoisomerase (NADP(+)) (EC 1.1.1.86); ketol-acid reductoisomerase [NAD(P)(+)] (EC 1.1.1.383). Genes: ilvC (BLA60_22355, A0A7Z0WJI1)
  (2R)-2,3-dihydroxy-3-methylbutanoate + NADP(+) = (2S)-2-acetolactate + NADPH + H(+) [RHEA:22068]
  (2R,3R)-2,3-dihydroxy-3-methylpentanoate + NADP(+) = (S)-2-ethyl-2-hydroxy-3-oxobutanoate + NADPH + H(+) [RHEA:13493]
Step 3 of 4: dihydroxy-acid dehydratase (EC 4.2.1.9). Genes: ilvD (BLA60_08265, A0A7Z0WNU6), ilvD (BLA60_22375, A0A7Z1AWH8)
  (2R,3R)-2,3-dihydroxy-3-methylpentanoate = (S)-3-methyl-2-oxopentanoate + H2O [RHEA:27694]
  (2R)-2,3-dihydroxy-3-methylbutanoate = 3-methyl-2-oxobutanoate + H2O [RHEA:24809]
Step 4 of 4: branched-chain-amino-acid transaminase (EC 2.6.1.42). Genes: BLA60_22010 (A0A7Z1AY43)
  L-leucine + 2-oxoglutarate = 4-methyl-2-oxopentanoate + L-glutamate [RHEA:18321]
  L-valine + 2-oxoglutarate = 3-methyl-2-oxobutanoate + L-glutamate [RHEA:24813]
  L-isoleucine + 2-oxoglutarate = (S)-3-methyl-2-oxopentanoate + L-glutamate [RHEA:24801]
Step 4 of 4: branched-chain-amino-acid transaminase (EC 2.6.1.42). Genes: ilvE (BLA60_02825, A0A7Z0WSJ2)
  L-valine + 2-oxoglutarate = 3-methyl-2-oxobutanoate + L-glutamate [RHEA:24813]
  L-leucine + 2-oxoglutarate = 4-methyl-2-oxopentanoate + L-glutamate [RHEA:18321]
  L-isoleucine + 2-oxoglutarate = (S)-3-methyl-2-oxopentanoate + L-glutamate [RHEA:24801]
Step 4 of 4: branched-chain-amino-acid transaminase (EC 2.6.1.42). Genes: BLA60_29360 (A0A7Z0WGZ8)
  L-valine + 2-oxoglutarate = 3-methyl-2-oxobutanoate + L-glutamate [RHEA:24813]
  L-isoleucine + 2-oxoglutarate = (S)-3-methyl-2-oxopentanoate + L-glutamate [RHEA:24801]
  L-leucine + 2-oxoglutarate = 4-methyl-2-oxopentanoate + L-glutamate [RHEA:18321]

Pathway: L-isoleucine biosynthesis (amino-acid biosynthesis) in Actinophytocola xinjiangensis.
